EMBL GEMs Deinococcus peraridilitoris DSM 19664: Glutamate metabolism
Organism: Deinococcus peraridilitoris DSM 19664
4 reactions and 6 genes.
The model file names no subsystems; reactions are grouped by the subsystem or pathway that their identifiers have in BiGG, VMH, KEGG or MetaCyc, so a group may be only a fragment of its pathway.

reaction | equation | compartment | EC | gene rule | PMID
Glutamine synthetase | ATP + L-Glutamate + Ammonium → ADP + L-Glutamine + H+ + Phosphate | cytosol | 6.3.1.2 | WP_015234213.1 or WP_015234612.1 | -
Glutamate synthase (NADPH) | 2-Oxoglutarate + L-Glutamine + H+ + NADPH → 2 L-Glutamate + NADP+ | cytosol | 1.4.1.13 | WP_015233991.1 and WP_015233992.1 | -
Glutamate dehydrogenase  NAD | L-Glutamate + H2O + NAD+ → 2-Oxoglutarate + H+ + NADH + Ammonium | cytosol | 1.4.1.4 | WP_015234083.1 or WP_041231035.1 | -
Glutamate dehydrogenase (NADP) | L-Glutamate + H2O + NADP+ ⇌ 2-Oxoglutarate + H+ + NADPH + Ammonium | cytosol | 1.4.1.4 | WP_041231035.1 | -